S-adenosyl-L-methionine biosynthesis in Mucilaginibacter pineti

Class: Amino-acid biosynthesis. Proteins placed by automatic annotation (unreviewed entries).

Sub-pathway: S-adenosyl-L-methionine from L-methionine
Step 1 of 1: methionine adenosyltransferase (EC 2.5.1.6). Genes: metK (SAMN05216464_107189, A0A1G7DYD9)
  L-methionine + ATP + H2O = S-adenosyl-L-methionine + phosphate + diphosphate [RHEA:21080]
